# Ubiquinone and other terpenoid-quinone biosynthesis - Geobacter benzoatilyticus
KEGG pathway gbz00130
Organism: Geobacter benzoatilyticus (Prokaryotes > Bacteria > Thermodesulfobacteriota > Geobacter)
The steps and any description are KEGG's general ones. This genome's genes are matched to them by orthology.
Class: Metabolism > Metabolism of cofactors and vitamins

Menaquinone biosynthesis, futalosine pathway (module M00930, complete in this genome):
1. Chorismate => 3-[(1-Carboxyvinyl)oxy]benzoate. Chorismate <=> 3-[(1-Carboxyvinyl)oxy]benzoate + H2O (R10666, EC 4.2.1.151). Catalysed by chorismate dehydratase: JZM60_10940.
2. 3-[(1-Carboxyvinyl)oxy]benzoate => 6-Amino-6-deoxyfutalosine. S-Adenosyl-L-methionine + 3-[(1-Carboxyvinyl)oxy]benzoate + H2O <=> 6-Amino-6-deoxyfutalosine + L-Methionine + HCO3- (R10667, EC 2.5.1.120). Catalysed by aminodeoxyfutalosine synthase: mqnE (JZM60_06560).
3. 6-Amino-6-deoxyfutalosine => Futalosine. 6-Amino-6-deoxyfutalosine + H2O <=> Futalosine + Ammonia (R10695, EC 3.5.4.40). Catalysed by aminodeoxyfutalosine deaminase: JZM60_13380.
4. Futalosine => Dehypoxanthine futalosine. Futalosine + H2O <=> Dehypoxanthine futalosine + Hypoxanthine (R08587, EC 3.2.2.26). Catalysed by futalosine hydrolase: mqnB (JZM60_06610).
5. Dehypoxanthine futalosine => Cyclic dehypoxanthine futalosine. Dehypoxanthine futalosine + S-Adenosyl-L-methionine <=> Cyclic dehypoxanthine futalosine + 5'-Deoxyadenosine + L-Methionine (R08588, EC 1.21.98.1). Catalysed by cyclic dehypoxanthinyl futalosine synthase: mqnC (JZM60_06565).
6. Cyclic dehypoxanthine futalosine => 1,4-Dihydroxy-6-naphthoate. Cyclic dehypoxanthine futalosine <=> 1,4-Dihydroxy-6-naphthoate + Glycerone (R08589, EC 4.1.99.29). Catalysed by 5,8-dihydroxy-2-naphthoate synthase: JZM60_06615.

Further reactions:
  4-Hydroxybenzoate + all-trans-Polyprenyl diphosphate => 4-Hydroxy-3-polyprenylbenzoate. all-trans-Polyprenyl diphosphate + 4-Hydroxybenzoate <=> 4-Hydroxy-3-polyprenylbenzoate + Diphosphate (R05000, EC 2.5.1.39). Catalysed by 4-hydroxybenzoate polyprenyltransferase: JZM60_06550.
  2-Methoxy-6-all-trans-polyprenyl-1,4-benzoquinol => 5-Methoxy-2-methyl-3-(all-trans-polyprenyl)benzene-1,4-diol. S-Adenosyl-L-methionine + 2-Methoxy-6-all-trans-polyprenyl-1,4-benzoquinol <=> S-Adenosyl-L-homocysteine + 5-Methoxy-2-methyl-3-(all-trans-polyprenyl)benzene-1,4-diol (R09737, EC 2.1.1.201). Catalysed by demethylmenaquinone methyltransferase / 2-methoxy-6-polyprenyl-1,4-benzoquinol methylase: ubiE (JZM60_16485).
  Demethylmenaquinol => Menaquinol. Demethylmenaquinol + S-Adenosyl-L-methionine <=> Menaquinol + S-Adenosyl-L-homocysteine (R09736, EC 2.1.1.163). Catalysed by demethylmenaquinone methyltransferase / 2-methoxy-6-polyprenyl-1,4-benzoquinol methylase: ubiE.
  4-Hydroxy-3-polyprenylbenzoate => 2-Polyprenylphenol. 2-Polyprenylphenol + CO2 <=> 4-Hydroxy-3-polyprenylbenzoate (R04985, EC 4.1.1.98). Catalysed by 4-hydroxy-3-polyprenylbenzoate decarboxylase: JZM60_06540, JZM60_10975; flavin prenyltransferase: JZM60_06555.
  Phylloquinone => Phylloquinol. Phylloquinone + NADH + H+ <=> Phylloquinol + NAD+ (R03816, EC 1.6.5.2). Catalysed by NAD(P)H dehydrogenase (quinone): wrbA (JZM60_01750), JZM60_10540.
  Menaquinone => Menaquinol. Menaquinone + H+ + NADH <=> Menaquinol + NAD+ (R02964, EC 1.6.5.2). Catalysed by NAD(P)H dehydrogenase (quinone): wrbA, JZM60_10540.
  2-Polyprenyl-6-methoxy-1,4-benzoquinone + S-Adenosyl-L-methionine <=> 2-Polyprenyl-3-methyl-6-methoxy-1,4-benzoquinone + S-Adenosyl-L-homocysteine (R08774). Catalysed by demethylmenaquinone methyltransferase / 2-methoxy-6-polyprenyl-1,4-benzoquinol methylase: ubiE.

Modules complete in this genome:
  Menaquinone biosynthesis, futalosine pathway (M00930)
